L-lysine biosynthesis via DAP pathway in Geomonas silvestris

Class: Amino-acid biosynthesis. Proteins placed by automatic annotation (unreviewed entries).

Sub-pathway: (S)-tetrahydrodipicolinate from L-aspartate
Step 1 of 4: aspartate kinase (EC 2.7.2.4). Genes: GMST_18150 (A0A6V8MHL5)
  L-aspartate + ATP = 4-phospho-L-aspartate + ADP [RHEA:23776]
Step 2 of 4: aspartate-semialdehyde dehydrogenase (EC 1.2.1.11). Genes: asd_1 (GMST_41960, A0A6V8MPF3), asd_2 (GMST_41970, A0A6V8MPN0)
  L-aspartate 4-semialdehyde + phosphate + NADP(+) = 4-phospho-L-aspartate + NADPH + H(+) [RHEA:24284]
Step 3 of 4: 4-hydroxy-tetrahydrodipicolinate synthase (EC 4.3.3.7). Genes: dapA (GMST_11360, A0A6V8MFN4)
  L-aspartate 4-semialdehyde + pyruvate = (2S,4S)-4-hydroxy-2,3,4,5-tetrahydrodipicolinate + H2O + H(+) [RHEA:34171]
Step 4 of 4: 4-hydroxy-tetrahydrodipicolinate reductase (EC 1.17.1.8). Genes: dapB (GMST_11370, A0A6V8MFT8)
  (S)-2,3,4,5-tetrahydrodipicolinate + NADP(+) + H2O = (2S,4S)-4-hydroxy-2,3,4,5-tetrahydrodipicolinate + NADPH + H(+) [RHEA:35331]
  (S)-2,3,4,5-tetrahydrodipicolinate + NAD(+) + H2O = (2S,4S)-4-hydroxy-2,3,4,5-tetrahydrodipicolinate + NADH + H(+) [RHEA:35323]

Sub-pathway: LL-2,6-diaminopimelate from (S)-tetrahydrodipicolinate (aminotransferase route)
Step 1 of 1: LL-diaminopimelate aminotransferase (EC 2.6.1.83). Genes: dapL (GMST_11380, A0A6V8MG67)
  (2S,6S)-2,6-diaminopimelate + 2-oxoglutarate = (S)-2,3,4,5-tetrahydrodipicolinate + L-glutamate + H2O + H(+) [RHEA:23988]

Sub-pathway: DL-2,6-diaminopimelate from LL-2,6-diaminopimelate
Step 1 of 1: diaminopimelate epimerase (EC 5.1.1.7). Genes: dapF (GMST_33110, A0A6V8MLV9)
  (2S,6S)-2,6-diaminopimelate = meso-2,6-diaminopimelate [RHEA:15393]

Sub-pathway: L-lysine from DL-2,6-diaminopimelate
Step 1 of 1: diaminopimelate decarboxylase (EC 4.1.1.20). Genes: lysA (GMST_11350, A0A6V8MFN5)
  meso-2,6-diaminopimelate + H(+) = L-lysine + CO2 [RHEA:15101]
